D-glycero-D-manno-heptose 7-phosphate biosynthesis in Pontibacter arcticus

Class: Carbohydrate biosynthesis. Proteins placed by automatic annotation (unreviewed entries).

Sub-pathway: D-glycero-alpha-D-manno-heptose 7-phosphate and D-glycero-beta-D-manno-heptose 7-phosphate from sedoheptulose 7-phosphate
Step 1 of 1: D-sedoheptulose-7-phosphate isomerase (EC 5.3.1.28). Genes: gmhA (DP923_15225, A0A364RAY2)
  2 D-sedoheptulose 7-phosphate = D-glycero-alpha-D-manno-heptose 7-phosphate + D-glycero-beta-D-manno-heptose 7-phosphate [RHEA:27489]
